DNA damage response > base excision repair (BER) > uracil repair DNA glycosylase (UNG)
Solanum lycopersicum, MapMan bin assignment (MapMan store resource 539)

Identifier: 14.5.9
Parent bin: DNA damage response > base excision repair (BER)

Genes assigned to this bin (1):
- LOC101255344 (uracil-DNA glycosylase, mitochondrial)
